# Carbon fixation pathways in prokaryotes - Stigmatella aurantiaca
KEGG pathway sur00720
Organism: Stigmatella aurantiaca (Prokaryotes > Bacteria > Myxococcota > Stigmatella)
Projected from a reference pathway through KEGG orthologs, so not all of it need apply to this organism.
Class: Metabolism > Energy metabolism

[Reductive citrate cycle (Arnon-Buchanan cycle) (module M00173, partly present)]
1) Acetyl-CoA => Pyruvate. Reaction R01196 or R10866. No gene is listed for this step.
2) Pyruvate => Phosphoenolpyruvate. Reaction R00199 or R00206. No gene is listed for this step.
3) Phosphoenolpyruvate => Oxaloacetate. Orthophosphate + Oxaloacetate <=> H2O + Phosphoenolpyruvate + CO2 (R00345, EC 4.1.1.31). Catalysed by phosphoenolpyruvate carboxylase: ppc (STAUR_4892).
4) Oxaloacetate => (S)-Malate. (S)-Malate + NAD+ <=> Oxaloacetate + NADH + H+ (R00342, EC 1.1.1.37). Catalysed by malate dehydrogenase: mdh (STAUR_4051).
5) (S)-Malate <=> Fumarate. (S)-Malate <=> Fumarate + H2O (R01082, EC 4.2.1.2). Catalysed by fumarate hydratase, class II: fumC (STAUR_7176).
6) Fumarate <=> Succinate. Quinone + Succinate <=> Hydroquinone + Fumarate (R02164, EC 1.3.5.1). Catalysed by succinate dehydrogenase flavoprotein subunit: sdhA (STAUR_4052); succinate dehydrogenase iron-sulfur subunit: sdhB (STAUR_4053); succinate dehydrogenase cytochrome b subunit: sdhC (STAUR_1634).
7) Succinate => Succinyl-CoA. ATP + Succinate + CoA <=> ADP + Orthophosphate + Succinyl-CoA (R00405, EC 6.2.1.5). Catalysed by succinyl-CoA synthetase alpha subunit: sucD (STAUR_4055); succinyl-CoA synthetase beta subunit: sucC (STAUR_4054).
8) Succinyl-CoA => 2-Oxoglutarate. Reaction R01197. No gene is listed for this step.
9) 2-Oxoglutarate => Isocitrate. Isocitrate + NADP+ <=> 2-Oxoglutarate + CO2 + NADPH + H+ (R00267, EC 1.1.1.42). Catalysed by isocitrate dehydrogenase: icd (STAUR_4050).
10) Isocitrate => cis-Aconitate. Isocitrate <=> cis-Aconitate + H2O (R01900, EC 4.2.1.3). Catalysed by aconitate hydratase A / 2-methylisocitrate dehydratase: acnA (STAUR_2118).
11) cis-Aconitate => Citrate. Citrate <=> cis-Aconitate + H2O (R01325, EC 4.2.1.3). Catalysed by aconitate hydratase A / 2-methylisocitrate dehydratase: acnA.
12) Citrate => (3S)-Citryl-CoA. Reaction R01322. No gene is listed for this step.
13) (3S)-Citryl-CoA => Oxaloacetate + Acetyl-CoA. Reaction R00354. No gene is listed for this step.

[Further reactions]
  Acetyl-CoA => Malonyl-CoA. ATP + Acetyl-CoA + HCO3- <=> ADP + Orthophosphate + Malonyl-CoA (R00742, EC 6.4.1.2). Catalysed by acetyl-CoA carboxylase, biotin carboxylase subunit: pccA (STAUR_1680), accC (STAUR_6253), STAUR_6436; acetyl-CoA carboxylase carboxyl transferase subunit alpha: accA (STAUR_4502); acetyl-CoA carboxylase carboxyl transferase subunit beta: accD (STAUR_3456); acetyl-CoA carboxylase biotin carboxyl carrier protein: STAUR_6252, accB (STAUR_6437).
  Propenoyl-CoA => Propanoyl-CoA. Propanoyl-CoA + NADP+ <=> Propenoyl-CoA + NADPH + H+ (R00919, EC 1.3.1.84). Catalysed by acryloyl-coenzyme A reductase: STAUR_8160.
  (R)-Methylmalonyl-CoA <=> Succinyl-CoA (R00833, EC 5.4.99.2). Catalysed by methylmalonyl-CoA mutase: mutA (STAUR_6822), mutB (STAUR_6823).
  Acetoacetyl-CoA => Acetyl-CoA. 2 Acetyl-CoA <=> CoA + Acetoacetyl-CoA (R00238, EC 2.3.1.9). Catalysed by acetyl-CoA C-acetyltransferase: STAUR_2080, STAUR_4335.
  Formate + Tetrahydrofolate => 10-Formyltetrahydrofolate. Tetrahydrofolate + Formate + ATP <=> ADP + Orthophosphate + 10-Formyltetrahydrofolate (R00943, EC 6.3.4.3). Catalysed by formate--tetrahydrofolate ligase: fhs (STAUR_0237).
  10-Formyltetrahydrofolate => 5,10-Methenyltetrahydrofolate. 5,10-Methenyltetrahydrofolate + H2O <=> 10-Formyltetrahydrofolate + H+ (R01655, EC 3.5.4.9). Catalysed by methylenetetrahydrofolate dehydrogenase (NADP+) / methenyltetrahydrofolate cyclohydrolase: folD (STAUR_5054), STAUR_7317.
  5,10-Methenyltetrahydrofolate => 5,10-Methylenetetrahydrofolate. 5,10-Methylenetetrahydrofolate + NADP+ <=> 5,10-Methenyltetrahydrofolate + NADPH (R01220, EC 1.5.1.5). Catalysed by methylenetetrahydrofolate dehydrogenase (NADP+) / methenyltetrahydrofolate cyclohydrolase: folD, STAUR_7317.
  5,10-Methylenetetrahydrofolate => 5-Methyltetrahydrofolate. 5-Methyltetrahydrofolate + NAD+ <=> 5,10-Methylenetetrahydrofolate + NADH + H+ (R07168, EC 1.5.1.54). Catalysed by methylenetetrahydrofolate reductase (NADH): metF (STAUR_5050).
  Acetyl phosphate <=> Acetate. ATP + Acetate <=> ADP + Acetyl phosphate (R00315, EC 2.7.2.1). Catalysed by acetate kinase: ackA (STAUR_8248).
  Acetate => Acetyl-CoA. ATP + Acetate + CoA <=> AMP + Diphosphate + Acetyl-CoA (R00235, EC 6.2.1.1). Catalysed by acetyl-CoA synthetase: acsA (STAUR_3296), STAUR_7055.
